Protein homeostasis > ubiquitin-proteasome system > ubiquitin-fold protein conjugation > RUB/NEDD8 conjugation (neddylation) > RUB ligase E3 activities > RUB ligase E3 protein (RBX1)
Avicennia marina, MapMan bin assignment (PLAZA 5.0)

Identifier: 19.2.2.3.4.1
Parent bin: Protein homeostasis > ubiquitin-proteasome system > ubiquitin-fold protein conjugation > RUB/NEDD8 conjugation (neddylation) > RUB ligase E3 activities

Genes assigned to this bin (2):
- MSTRG.10507
- MSTRG.26473
